A KEGG organism pathway
Organism: Xiphophorus maculatus (southern platyfish) (Eukaryotes > Animals > Fishes > other Teleostei)
Projected from a reference pathway through KEGG orthologs, so not all of it need apply to this organism.

Reaction sequence 1
1. Dolichyl phosphate D-mannose + [Protein]-L-serine => (Man)1 (Ser/Thr)1. Dolichyl phosphate D-mannose + [Protein]-L-serine <=> Dolichyl phosphate + G13027 (R07620, EC 2.4.1.109). Catalysed by dolichyl-phosphate-mannose-protein mannosyltransferase: pomt2 (102217411), pomt1 (102221622).
2. (Man)1 (Ser/Thr)1 => (GlcNAc)1 (Man)1 (Ser/Thr)1. UDP-N-acetyl-D-glucosamine + G13027 <=> UDP + G13087 (R11407, EC 2.4.1.312). Catalysed by protein O-mannose beta-1,4-N-acetylglucosaminyltransferase: pomgnt2 (102225885).
3. (GlcNAc)1 (Man)1 (Ser/Thr)1 => O-mannose core M3. G13087 + UDP-N-acetyl-D-galactosamine <=> O-mannose core M3 + UDP (R12292, EC 2.4.1.313). Catalysed by beta-1,3-N-acetylgalactosaminyltransferase 2: b3galnt2 (102234069).
4. O-mannose core M3 => Phospho-core M3. O-mannose core M3 + ATP <=> Phospho-core M3 + ADP (R12293, EC 2.7.1.183). Catalysed by glycoprotein-mannosyl O6-kinase: pomk (106700026).
5. New starting compound: CTP + D-Ribitol 5-phosphate => CDP-ribitol. CTP + D-Ribitol 5-phosphate <=> Diphosphate + CDP-ribitol (R02921, EC 2.7.7.40). Catalysed by D-ribitol-5-phosphate cytidylyltransferase: crppa (102222855).
6. CDP-ribitol + Phospho-core M3 => (GalNAc)1 (GlcNAc)1 (Man)1 (Rib-ol)1 (P)2 (Ser/Thr)1. Phospho-core M3 + CDP-ribitol <=> G13093 + CMP (R12294, EC 2.7.8.-). Catalysed by fukutin: fktn (102217213).
7. (GalNAc)1 (GlcNAc)1 (Man)1 (Rib-ol)1 (P)2 (Ser/Thr)1 => (GalNAc)1 (GlcNAc)1 (Man)1 (Rib-ol)2 (P)3 (Ser/Thr)1. G13093 + CDP-ribitol <=> G13094 + CMP (R12295, EC 2.7.8.-). Catalysed by fukutin-related protein: fkrp (102220799).
8. (GalNAc)1 (GlcNAc)1 (Man)1 (Rib-ol)2 (P)3 (Ser/Thr)1 => (GalNAc)1 (GlcNAc)1 (Man)1 (Rib-ol)2 (Xyl)1 (P)3 (Ser/Thr)1. UDP-D-xylose + G13094 <=> UDP + G13095 (R12244, EC 2.4.2.61). Catalysed by alpha-dystroglycan beta1,4-xylosyltransferase: rxylt1 (102232454).
9. (GalNAc)1 (GlcNAc)1 (Man)1 (Rib-ol)2 (Xyl)1 (P)3 (Ser/Thr)1 => (GalNAc)1 (GlcA)1 (GlcNAc)1 (Man)1 (Rib-ol)2 (Xyl)1 (P)3 (Ser/Thr)1. G13095 + UDP-D-glucuronate <=> G13096 + UDP (R12296, EC 2.4.1.-). Catalysed by beta-1,4-glucuronyltransferase 1: b4gat1 (102232247).
10. (GalNAc)1 (GlcA)1 (GlcNAc)1 (Man)1 (Rib-ol)2 (Xyl)1 (P)3 (Ser/Thr)1 => (GalNAc)1 (GlcA)1 (GlcNAc)1 (Man)1 (Rib-ol)2 (Xyl)2 (P)3 (Ser/Thr)1. G13096 + UDP-D-xylose <=> G13097 + UDP (R12297, EC 2.4.2.-). Catalysed by glycosyltransferase-like protein LARGE: large2 (102216715), large1 (102231387).
11. (GalNAc)1 (GlcA)1 (GlcNAc)1 (Man)1 (Rib-ol)2 (Xyl)2 (P)3 (Ser/Thr)1 => (GalNAc)1 (GlcA)2 (GlcNAc)1 (Man)1 (Rib-ol)2 (Xyl)2 (P)3 (Ser/Thr)1. G13097 + UDP-D-glucuronate <=> G13098 + UDP (R12298, EC 2.4.1.-). Catalysed by glycosyltransferase-like protein LARGE: large2, large1.

Further reactions
* (Man)1 (Ser/Thr)1 => (GlcNAc)1 (Man)1 (Ser/Thr)1. UDP-N-acetyl-D-glucosamine + G13027 <=> UDP + G13026 (R07619, EC 2.4.1.-). Catalysed by beta-1,2-N-acetylglucosaminyltransferase: pomgnt1 (102228473).
* (GlcNAc)1 (Man)1 (Ser/Thr)1 => (GlcNAc)2 (Man)1 (Ser/Thr)1. UDP-N-acetyl-D-glucosamine + G13026 <=> UDP + G13028 (R07621, EC 2.4.1.-). Catalysed by mannosyl alpha-1,6-glycoprotein beta-1,6-N-acetyl-glucosaminyltransferase, isozyme B: 102226673, 102232182.

Other genes on the map
* b3gat1a (102235338): galactosylgalactosylxylosylprotein 3-beta-glucuronosyltransferase 1 isoform X1 [K00735; EC 2.4.1.135]
* 102237884: galactosylgalactosylxylosylprotein 3-beta-glucuronosyltransferase 1-like isoform X1 [K00735; EC 2.4.1.135]
* st3gal3b (102237009): CMP-N-acetylneuraminate-beta-1,4-galactoside alpha-2,3-sialyltransferase isoform X2 [K00781; EC 2.4.3.6]
* 102222498: alpha-(1,3)-fucosyltransferase 9-like [K03663; EC 2.4.1.152]
* 102225778: alpha-(1,3)-fucosyltransferase 9 [K03663; EC 2.4.1.152]
* 102231995: alpha-(1,3)-fucosyltransferase 9-like [K03663; EC 2.4.1.152]
* 111612181: alpha-(1,3)-fucosyltransferase 9-like [K03663; EC 2.4.1.152]
* 102219176: alpha-(1,3)-fucosyltransferase 4-like [K07632; EC 2.4.1.-]
* b4galt1l (102216445): beta-1,4-galactosyltransferase 1 [K07966; EC 2.4.1.22, 2.4.1.90, 2.4.1.38, 2.4.1.-]
* 102219706: beta-1,4-galactosyltransferase 2-like [K07966; EC 2.4.1.22, 2.4.1.90, 2.4.1.38, 2.4.1.-]
* 102223611: beta-1,4-galactosyltransferase 2-like isoform X1 [K07966; EC 2.4.1.22, 2.4.1.90, 2.4.1.38, 2.4.1.-]
* 102224977: beta-1,4-galactosyltransferase 2-like [K07966; EC 2.4.1.22, 2.4.1.90, 2.4.1.38, 2.4.1.-]
* 102235410: beta-1,4-galactosyltransferase 1-like [K07966; EC 2.4.1.22, 2.4.1.90, 2.4.1.38, 2.4.1.-]
* 106700428: beta-1,4-galactosyltransferase 2-like isoform X1 [K07966; EC 2.4.1.22, 2.4.1.90, 2.4.1.38, 2.4.1.-]
* 111606172: beta-1,4-galactosyltransferase 2-like [K07966; EC 2.4.1.22, 2.4.1.90, 2.4.1.38, 2.4.1.-]
* 111606205: beta-1,4-galactosyltransferase 2-like [K07966; EC 2.4.1.22, 2.4.1.90, 2.4.1.38, 2.4.1.-]
* 111606296: beta-1,4-galactosyltransferase 1-like [K07966; EC 2.4.1.22, 2.4.1.90, 2.4.1.38, 2.4.1.-]
* b4galt2 (102231933): beta-1,4-galactosyltransferase 2 [K07967; EC 2.4.1.22, 2.4.1.90, 2.4.1.38, 2.4.1.-]
* si:dkey-199f5.8 (102233588): beta-1,4-galactosyltransferase 3-like [K07968; EC 2.4.1.90, 2.4.1.38, 2.4.1.-]
* b4galt3 (102233843): beta-1,4-galactosyltransferase 3-like isoform X1 [K07968; EC 2.4.1.90, 2.4.1.38, 2.4.1.-]
* chst10 (102229878): carbohydrate sulfotransferase 10 [K09674; EC 2.8.2.-]
* b3gat2 (102238009): galactosylgalactosylxylosylprotein 3-beta-glucuronosyltransferase 2 [K10157; EC 2.4.1.135]

This pathway is Mannose type O-glycan biosynthesis - Xiphophorus maculatus (southern platyfish).
KEGG pathway xma00515
Class: Metabolism > Glycan biosynthesis and metabolism

Modules complete in this genome
* O-glycan biosynthesis, mannose type (core M3) (M00872)
